Lipid metabolism > galactolipid and sulfolipid biosynthesis > UDP-sulfoquinovose synthase
Lactuca sativa, MapMan bin assignment (PLAZA 5.0)

Identifier: 5.3.6
Parent bin: Lipid metabolism > galactolipid and sulfolipid biosynthesis

Genes assigned to this bin (1):
- Lsat_1_v5_gn_3_23900
